MapMan bin: Protein translocation > chloroplast > thylakoid membrane Tat translocation system > component cpTatC
Species: Cardamine hirsuta
Database: MapMan bin assignment (PLAZA 5.0)
Identifier: 23.1.6.1
Parent bin: Protein translocation > chloroplast > thylakoid membrane Tat translocation system

Genes assigned to this bin (1):
- CARHR143660
